One subsystem of AGORA2 Peptoniphilus lacrimalis 315 B, a genome-scale metabolic model of Peptoniphilus lacrimalis 315 B, version 2.01: 7 reactions and 1 gene.
Reactions are grouped by the subsystem they have in other AGORA2 strains.

- ATP + Cobinamide + H+ <-> Adenosyl cobinamide + triphosphate(5-) in the cytoplasm. Cobinamide adenyltransferase (EC 2.5.1.17), no gene assigned.
- Adenosyl cobinamide + ATP -> Adenosyl cobinamide phosphate + ADP + H+ in the cytoplasm. Adenosyl cobinamide kinase (EC 2.7.1.156), no gene assigned.
- Adenosyl cobinamide phosphate + GTP + H+ -> Adenosine-GDP-cobinamide + Diphosphate in the cytoplasm. Adenosyl cobinamide phosphate guanyltransferase (EC 2.7.1.156), no gene assigned.
- Adenosine-GDP-cobinamide + N1-(alpha-D-ribosyl)-5,6-dimethylbenzimidazole -> Adenosylcobalamin + GMP + H+ in the cytoplasm. Adenosylcobalamin 5-phosphate synthase (EC 3.1.3.73), no gene assigned.
- 2 ATP + 2 L-glutamine + 2 H2O + Hydrogenobyrinate -> 2 ADP + 2 L-glutamate + 2 H+ + Hydrogenobyrinate a,c diamide + 2 phosphate in the cytoplasm. Coenzyme B12 biosynthesis/Uroporphyrinogen III to Coenzyme B12, encoded by WP_004825946.1.
- 2 S-Adenosyl-L-methionine + Coproporphyrinogen III -> 2 CO2 + 2 5-Deoxyadenosine + 2 L-methionine + Protoporphyrinogen IX in the cytoplasm. Oxygen Independent coproporphyrinogen-III oxidase (EC 1.3.99.22), no gene assigned.
- N1-(5-Phospho-alpha-D-ribosyl)-5,6-dimethylbenzimidazole + H2O -> phosphate + N1-(alpha-D-ribosyl)-5,6-dimethylbenzimidazole in the cytoplasm. alpha-ribazole 5-phosphate phosphatase (EC 3.1.3.-), no gene assigned.

Subsystem: Vitamin B12 metabolism